MapMan bin: RNA processing > RNA modification > mRNA methylation > adenosine N6-methylation
Species: Solanum lycopersicum
Database: MapMan bin assignment (MapMan store resource 539)
Identifier: 16.2.5.1
Parent bin: RNA processing > RNA modification > mRNA methylation
Child terms with annotated genes: RNA processing > RNA modification > mRNA methylation > adenosine N6-methylation > adenosine N6-methyltransferase complex (4); RNA processing > RNA modification > mRNA methylation > adenosine N6-methylation > E3 ubiquitin ligase (HAKAI) (1)

RNA processing > RNA modification > mRNA methylation > adenosine N6-methylation > adenosine N6-methyltransferase complex (4):
LOC101258924, LOC101248975, LOC101256793, LOC101261702

RNA processing > RNA modification > mRNA methylation > adenosine N6-methylation > E3 ubiquitin ligase (HAKAI) (1):
- Solyc09g013120
